Lipoprotein biosynthesis (diacylglyceryl transfer) in Paenarthrobacter aurescens TC1

Class: Protein modification. Proteins placed by automatic annotation (unreviewed entries).

Member: phosphatidylglycerol--prolipoprotein diacylglyceryl transferase (EC 2.5.1.145). Genes: lgt (AAur_1841, A1R5T0)
  L-cysteinyl-[prolipoprotein] + a 1,2-diacyl-sn-glycero-3-phospho-(1'-sn-glycerol) = an S-1,2-diacyl-sn-glyceryl-L-cysteinyl-[prolipoprotein] + sn-glycerol 1-phosphate + H(+) [RHEA:56712]
